2-deoxy-D-ribose 1-phosphate degradation in Rhizopus stolonifer

Class: Carbohydrate degradation. Proteins placed by automatic annotation (unreviewed entries).

Sub-pathway: D-glyceraldehyde 3-phosphate and acetaldehyde from 2-deoxy-alpha-D-ribose 1-phosphate
Step 2 of 2: deoxyribose-phosphate aldolase (EC 4.1.2.4). Genes: CU098_011861 (A0A367KXE8)
  2-deoxy-D-ribose 5-phosphate = D-glyceraldehyde 3-phosphate + acetaldehyde [RHEA:12821]
